Clusters of the STRING functional association network
Organism: Xenopus tropicalis
Each line gives the genes, then the name.

efcab8, ccdc157, slc5a2, CADM4, gbp3, rhbg, LOC100490139, ctsk, ctsk-2, adam21, cadm2, CADM3, LOC100492634, Col21a1, lhx1-3, map3k3-2, tlx1-2, st6galnac5, serpine3, fam124a, ctsh, LOC101734744, pgat, wdr49, serpini2, zbtb37, rhcg-2 -> Mixed, incl. Cathepsin propeptide inhibitor domain (I29), and Putative band 4.1 homologues binding motif
slc5a2, CADM4, gbp3, rhbg, LOC100490139, ctsk, ctsk-2, adam21, cadm2, CADM3, LOC100492634, Col21a1, lhx1-3, map3k3-2, ctsh, pgat, zbtb37, rhcg-2 -> Mixed, incl. Cathepsin propeptide inhibitor domain (I29), and Putative band 4.1 homologues binding motif
gbp3, adam21, LOC100492634, lhx1-3, ctsh, zbtb37 -> Mixed, incl. Papain family cysteine protease, and Cysteine peptidase, cysteine active site
CADM4, LOC100490139, ctsk, cadm2, CADM3, Col21a1, map3k3-2 -> Putative band 4.1 homologues binding motif, and Fibronectin binding
efcab8, st6galnac5, LOC101734744, wdr49, serpini2 -> Mixed, incl. Threonine synthase-like, and alpha-N-acetylgalactosaminide alpha-2,6-sialyltransferase activity
gpr45, NIT1, adora2b-2, fam83g, znf687, gfod1, tspyl2, znf532, c3orf38, c14orf119, fhit, SH2D3C, dbn1, zmynd8, vat1l, clec3a, wwox, heatr3, gtdc1, arhgap15, znf592, ca7 -> Mixed, incl. Reversible hydration of carbon dioxide, and G alpha (s) signalling events
NIT1, znf687, gfod1, tspyl2, znf532, c3orf38, fhit, dbn1, zmynd8, vat1l, clec3a, wwox, gtdc1, arhgap15, znf592 -> Mostly uncharacterized, incl. NAP-like superfamily, and Zinc-finger C2H2-type 11
vat1l, clec3a, wwox, gtdc1, arhgap15, znf592 -> Mixed, incl. Zinc-finger C2H2-type 11, and Glycosyl transferase, family 1
znf687, gfod1, tspyl2, znf532, dbn1, zmynd8 -> Mixed, incl. NAP-like superfamily, and L6 membrane
gpr45, adora2b-2, fam83g, c14orf119, SH2D3C, heatr3, ca7 -> Mixed, incl. Reversible hydration of carbon dioxide, and Prostanoid receptor
syt3-3, LOC108648864-2, LOC101730371, H1-10, LOC100485294, ENSXETP00000003486, slc25a32-2, h3c13-3, glyr1, ENSXETP00000007761, h4c1-4, h2ac1, h2ac21-2, h2ac21-3, h4c1-6, h2ac21-4, h4c1-7, h4c1-8, LOC100495625-2, h4c1-12, ENSXETP00000015806, LOC100495187, h4c1-14, h4c1-15, h4c1-16, h3-3a, LOC108648864-3, LOC100485081, h4c1-18, h4c1-19, h2bc21-2, LOC100485294-2, h2bc21-3, LOC100485294-3, h4c1-21, h2ac17, LOC100488021, h2ac21-7, h2bc21-4, dpp4-2, h2aj, h2ac21-8, h4c1-24, h4c1-25, h2ac14, tbpl2-2, ENSXETP00000034052, LOC100486150, h2bc12, h4c1-26, h4c1-27, LOC100487588, h4c1-29, LOC108648864-4, h1-8, kdm1b -> Structural constituent of chromatin
syt3-3, LOC108648864-2, LOC101730371, H1-10, LOC100485294, ENSXETP00000003486, slc25a32-2, h3c13-3, glyr1, ENSXETP00000007761, h4c1-4, h2ac1, h2ac21-2, h2ac21-3, h4c1-6, h2ac21-4, h4c1-7, h4c1-8, LOC100495625-2, h4c1-12, ENSXETP00000015806, LOC100495187, h4c1-14, h4c1-15, h4c1-16, h3-3a, LOC108648864-3, LOC100485081, h4c1-19, LOC100485294-2, LOC100485294-3, h2ac17, LOC100488021, h2bc21-4, dpp4-2, h2ac21-8, h4c1-24, h4c1-25, h2ac14, tbpl2-2, ENSXETP00000034052, LOC100486150, h2bc12, h4c1-26, h4c1-27, LOC100487588, h4c1-29, LOC108648864-4, h1-8, kdm1b -> Structural constituent of chromatin
LOC101730371, H1-10, LOC100485294, ENSXETP00000003486, slc25a32-2, h3c13-3, glyr1, ENSXETP00000007761, h4c1-4, h2ac1, h2ac21-3, h4c1-6, h2ac21-4, h4c1-7, h4c1-8, LOC100495625-2, h4c1-12, ENSXETP00000015806, LOC100495187, h4c1-14, h4c1-15, h4c1-16, h3-3a, LOC108648864-3, LOC100485081, h4c1-19, LOC100485294-2, LOC100485294-3, h2ac17, LOC100488021, h2bc21-4, dpp4-2, h2ac21-8, h4c1-25, h2ac14, tbpl2-2, ENSXETP00000034052, h2bc12, h4c1-27, LOC100487588, h4c1-29, LOC108648864-4, h1-8, kdm1b -> Structural constituent of chromatin
LOC101730371, H1-10, LOC100485294, ENSXETP00000003486, slc25a32-2, h3c13-3, glyr1, ENSXETP00000007761, h2ac1, h2ac21-3, h2ac21-4, h4c1-7, h4c1-8, LOC100495625-2, h4c1-12, ENSXETP00000015806, h4c1-14, h4c1-15, h4c1-16, h3-3a, LOC108648864-3, LOC100485081, h4c1-19, h2ac17, LOC100488021, h2bc21-4, dpp4-2, h2ac21-8, h4c1-25, tbpl2-2, ENSXETP00000034052, h2bc12, h4c1-27, LOC100487588, h4c1-29, LOC108648864-4, h1-8, kdm1b -> Structural constituent of chromatin
LOC101730371, LOC100485294, slc25a32-2, h3c13-3, glyr1, ENSXETP00000007761, h2ac1, h2ac21-3, h4c1-7, LOC100495625-2, h4c1-12, ENSXETP00000015806, h4c1-14, h4c1-15, h4c1-16, h3-3a, LOC100485081, h2ac17, LOC100488021, h2bc21-4, dpp4-2, h2ac21-8, h4c1-25, tbpl2-2, h2bc12, h4c1-27, h4c1-29, LOC108648864-4, h1-8, kdm1b -> Histone H2B, and Structural constituent of chromatin
LOC101730371, LOC100485294, slc25a32-2, h3c13-3, glyr1, ENSXETP00000007761, h2ac1, h4c1-7, h4c1-12, ENSXETP00000015806, h4c1-14, h4c1-16, h3-3a, LOC100485081, h2ac17, LOC100488021, h2bc21-4, dpp4-2, h2ac21-8, h4c1-25, tbpl2-2, h4c1-29, h1-8, kdm1b -> Histone H2B, and Structural constituent of chromatin
LOC100485294, h3c13-3, glyr1, ENSXETP00000007761, h2ac1, h4c1-7, h4c1-12, h4c1-14, h4c1-16, h3-3a, h2ac17, LOC100488021, h2bc21-4, dpp4-2, h2ac21-8, tbpl2-2, h1-8, kdm1b -> Histone H2B, and Structural constituent of chromatin
glyr1, ENSXETP00000007761, h4c1-7, h4c1-16, h3-3a, h2ac17, LOC100488021, dpp4-2, tbpl2-2, kdm1b -> Mixed, incl. Histone H2B, and 6-phosphogluconate dehydrogenase, domain 2
glyr1, ENSXETP00000007761, h4c1-16, dpp4-2, kdm1b -> Mixed, incl. 6-phosphogluconate dehydrogenase, domain 2, and Histone H3-di/monomethyl-lysine-4 FAD-dependent demethylase activity
h3c13-3, h2ac1, h4c1-12, h2bc21-4, h1-8 -> Mixed, incl. Histone H2A conserved site, and Histone H2B
H1-10, ENSXETP00000003486, h2ac21-4, h4c1-19, ENSXETP00000034052 -> Domain in histone families 1 and 5, and Histone H2B
LOC108648862, gja7-2, abl1, LOC100488074, h4c1-30 -> Mixed, incl. Histone H3, and Domain in histone families 1 and 5
h3c13, h4c1-2, LOC100497289, LOC100487067, LOC100495396 -> Mixed, incl. Citrullination, and Domain in histone families 1 and 5
h3c13-6, LOC100496089, LOC100485294-4, h4c1-23, hist1h1t -> Mixed, incl. Neurexin/syndecan/glycophorin C, and Histone H2B
ENSXETP00000002330, h4c1-3, LOC100495870, LOC100493706, LOC101733171 -> Mixed, incl. Histone H3/CENP-A, and Domain in histone families 1 and 5
eif4e, eif2b2, denr, eif3e, eif2b5, ENSXETP00000003340, pabpc1, eif2d, eif2b1, eif4g2, eif4h, eif1b, eif2s1, eif3j, eif1ax, eif4a1, eif1, EIF4G1, eif4b, eefsec, iqsec2, cdc123, eif4g3, eif3a, eif2s3, eif3b, eif3f, eif2b3, eif3m, eif3d, eif3c, LOC100491668, eif3h, eif3g, paip1, mcts1, eif4a2, eif3l, pabpc4, eif2s2, eif4e1b, eif3k, eif5, eif2ak4, eif3i -> Translation initiation factor activity
eif4e, eif2b2, eif3e, eif2b5, ENSXETP00000003340, pabpc1, eif2b1, eif4g2, eif4h, eif1b, eif2s1, eif3j, eif1ax, eif4a1, eif1, EIF4G1, eif4b, iqsec2, eif4g3, eif3a, eif2s3, eif3b, eif3f, eif2b3, eif3m, eif3d, eif3c, LOC100491668, eif3h, eif3g, paip1, eif4a2, eif3l, pabpc4, eif2s2, eif4e1b, eif3k, eif5, eif2ak4, eif3i -> Translation initiation factor activity
eif2b2, eif3e, eif2b5, ENSXETP00000003340, eif2b1, eif4h, eif1b, eif2s1, eif3j, eif1ax, eif1, eif3a, eif2s3, eif3b, eif3f, eif2b3, eif3m, eif3d, eif3c, LOC100491668, eif3h, eif3g, eif3l, eif2s2, eif3k, eif5, eif2ak4, eif3i -> Translation preinitiation complex, and Eukaryotic translation initiation factor 2B complex
setd1b, h3c13-2, h4c1, dpy30, kmt5a, kmt2a, h3c13-4, h3c13-5, kmt5c, SMYD2, h3-3b, NSD2, ENSXETP00000014685, pagr1, sf1, ripk4-2, h3c13-9, h3c13-11, h2ax, kmt5b, H2AX, lrch2-2, kdm6b, kdm6a, kmt2b, h3c13-13, setd2, rbbp5, setd1a, h3c13-15, DOT1L, setd7, CXXC1, kmt2c, dido1, camkmt, wdr5, psip1, ncoa6, h4c1-28, NSD3, ash2l -> Histone lysine methylation, and Nucleosome core
setd1b, h3c13-2, h4c1, dpy30, kmt2a, h3c13-4, h3c13-5, h3-3b, ENSXETP00000014685, pagr1, sf1, ripk4-2, h3c13-9, h3c13-11, h2ax, H2AX, lrch2-2, kdm6b, kdm6a, kmt2b, h3c13-13, rbbp5, setd1a, h3c13-15, CXXC1, kmt2c, dido1, wdr5, psip1, ncoa6, h4c1-28, ash2l -> Histone H3-K4 methylation, and Nucleosome core
setd1b, dpy30, kmt2a, pagr1, kdm6a, rbbp5, setd1a, CXXC1, kmt2c, dido1, wdr5, ncoa6, ash2l -> MLL3/4 complex, and COMPASS (Complex proteins associated with Set1p) component N
setd1b, dpy30, rbbp5, CXXC1, ash2l -> Set1C/COMPASS complex
eif3e, eif1b, eif3j, eif1ax, eif1, eif3a, eif3b, eif3f, eif3m, eif3d, eif3c, eif3h, eif3g, eif3l, eif3k, eif5, eif3i -> Eukaryotic 43S preinitiation complex
eif3e, eif3j, eif3a, eif3b, eif3f, eif3m, eif3d, eif3h, eif3g, eif3l, eif3k, eif3i -> Eukaryotic translation initiation factor 3 complex
h3c13-2, h4c1, h3c13-5, h3-3b, ENSXETP00000014685, ripk4-2, h3c13-9, h3c13-11, h2ax, kdm6b, h3c13-13, h4c1-28 -> Mixed, incl. Histone H4, and Hydroxylation
h3c13-5, ripk4-2, h3c13-9, kdm6b, h3c13-13, h4c1-28 -> Mixed, incl. Histone H4, and Histone H3-K27 demethylation
eif3e, eif3j, eif3a, eif3b, eif3f, eif3g, eif3i -> Eukaryotic translation initiation factor 3 complex
SMYD2, setd2, DOT1L, setd7, camkmt, NSD3 -> Histone methyltransferase activity (H3-K36 specific), and MORN repeat
ehmt1, eed, cbx3, cbx5, suv39h2, rbbp7, ezh2, h3c13-7, plekho2-2, h3c13-10, riox1, PHF2, celf3-2, suz12, ENSXETP00000021297, h3c13-12, rbbp4, ENSXETP00000028477, ezh1, wiz, ENSXETP00000033385, cdyl2, phf19, ehmt2, ENSXETP00000044804, PHF1, ENSXETP00000050419, cbx1, skida1, JARID2 -> Mixed, incl. ESC/E(Z) complex, and Histone H3-K9 methylation
ehmt1, cbx3, cbx5, suv39h2, plekho2-2, PHF2, celf3-2, ENSXETP00000021297, h3c13-12, ENSXETP00000028477, wiz, ENSXETP00000033385, cdyl2, ehmt2, ENSXETP00000044804, cbx1 -> Mixed, incl. Histone H3-K9 methylation, and Histone H3
